beta-Lactam resistance - Microbacterium resistens
KEGG pathway mrn01501
Organism: Microbacterium resistens (Prokaryotes > Bacteria > Actinomycetota > Microbacterium)
Projected from a reference pathway through KEGG orthologs, so not all of it need apply to this organism.
Class: Human Diseases > Drug resistance: antimicrobial

Interactions and regulation (reference wiring, genes placed by orthology):
  bla/K8F61_03045 [penP]/K8F61_15055 [penP] inhibits beta-Lactam antibiotics.
  beta-Lactam antibiotics inhibits K8F61_02460 [ftsI].
  beta-Lactam antibiotics indirectly activates K8F61_01270 [oppA] group (K8F61_01270 [oppA], K8F61_01275 [oppB], K8F61_01280 [oppC], K8F61_06360 [oppD], K8F61_11085 [oppD], K8F61_13210 [oppD], K8F61_13460 [oppD], K8F61_01285 [oppF], K8F61_14420 [oppF], K8F61_11080 [oppF], K8F61_13205 [oppF], K8F61_13455 [oppF], K8F61_17770 [oppF]).
  K8F61_01270 [oppA] group indirectly activates K8F61_09905 [nagZ].

Genes:
  K8F61_09905: glycoside hydrolase family 3 protein [K01207; EC 3.2.1.52]
  K8F61_01270: ABC transporter substrate-binding protein [K15580]
  K8F61_01275: ABC transporter permease [K15581]
  K8F61_01280: ABC transporter permease [K15582]
  K8F61_01285: ABC transporter ATP-binding protein [K10823]
  K8F61_06360: ABC transporter ATP-binding protein [K15583]
  K8F61_11085: ABC transporter ATP-binding protein [K15583]
  K8F61_13210: ABC transporter ATP-binding protein [K15583]
  K8F61_13460: ABC transporter ATP-binding protein [K15583]
  K8F61_14420: ABC transporter ATP-binding protein [K10823]
  K8F61_11080: ATP-binding cassette domain-containing protein [K10823]
  K8F61_13205: ATP-binding cassette domain-containing protein [K10823]
  K8F61_13455: ABC transporter ATP-binding protein [K10823]
  K8F61_17770: ATP-binding cassette domain-containing protein [K10823]
  bla (K8F61_03025): class A beta-lactamase [K17836; EC 3.5.2.6]
  K8F61_03045: class A beta-lactamase-related serine hydrolase [K17836; EC 3.5.2.6]
  K8F61_15055: class A beta-lactamase-related serine hydrolase [K17836; EC 3.5.2.6]
  K8F61_02460: penicillin-binding protein 2 [K03587; EC 3.4.16.4]
